5-methoxycarbonylmethyl-2-thiouridine-tRNA biosynthesis in Penicillium antarcticum

Class: tRNA modification. Proteins placed by automatic annotation (unreviewed entries).

Member: molybdopterin synthase sulfurtransferase (EC 2.8.1.11); molybdopterin-synthase adenylyltransferase (EC 2.7.7.80). Genes: uba4 (PENANT_c007G01957, A0A1V6QBJ5)
  [molybdopterin-synthase sulfur-carrier protein]-C-terminal Gly-Gly-AMP + S-sulfanyl-L-cysteinyl-[cysteine desulfurase] + AH2 = [molybdopterin-synthase sulfur-carrier protein]-C-terminal-Gly-aminoethanethioate + L-cysteinyl-[cysteine desulfurase] + A + AMP + 2 H(+) [RHEA:48612]
  [molybdopterin-synthase sulfur-carrier protein]-C-terminal Gly-Gly + ATP + H(+) = [molybdopterin-synthase sulfur-carrier protein]-C-terminal Gly-Gly-AMP + diphosphate [RHEA:43616]
Member: tRNA carboxymethyluridine synthase (EC 2.3.1.311). Genes: PENANT_c055G11809 (A0A1V6PQK1)
  uridine(34) in tRNA + acetyl-CoA + S-adenosyl-L-methionine + H2O = 5-(carboxymethyl)uridine(34) in tRNA + 5'-deoxyadenosine + L-methionine + CoA + 2 H(+) [RHEA:61020]
Other members. Genes: PENANT_c027G08373 (A0A1V6PYH3), PENANT_c017G01915 (A0A1V6Q263), NCS6 (PENANT_c013G03008, A0A1V6Q5B1), PENANT_c010G02575 (A0A1V6Q7S6), PENANT_c008G09869 (A0A1V6QAJ2), URM1 (PENANT_c008G00245, A0A1V6QAM5), PENANT_c008G10314 (A0A1V6QAX6), NCS2 (PENANT_c007G08717, A0A1V6QCC4)
